Path2Models BMID000000141289: Vitamin B6 metabolism
Organism: Alteromonas macleodii (strain DSM 17117 / Deep ecotype)
11 reactions and 7 genes.
The model assigns no subsystems; reactions are grouped by the KEGG pathway of their KEGG reaction, so a group may be only a fragment of its pathway. Arrows are two-way because the pipeline did not curate directions.

reaction | equation | compartment | EC | gene rule | PMID
Pyridoxamine:oxygen oxidoreductase (deaminating) | H2O + dioxygen + pyridoxaminium(1+) <=> NH4(+) + hydrogen peroxide + pyridoxal | intracellular | 1.4.3.5 | MADE_1012505 | -
Pyridoxamine-5'-phosphate:oxygen oxidoreductase (deaminating) | H2O + pyridoxamine 5'-phosphate(1-) + dioxygen <=> NH4(+) + pyridoxal 5'-phosphate + hydrogen peroxide | intracellular | 1.4.3.5 | MADE_1012505 | -
Pyridoxine 5-phosphate:oxygen oxidoreductase | dioxygen + pyridoxine 5'-phosphate(2-) <=> pyridoxal 5'-phosphate + hydrogen peroxide | intracellular | 1.4.3.5 | MADE_1012505 | -
Pyridoxine:oxygen oxidoreductase (deaminating) | dioxygen + pyridoxine <=> hydrogen peroxide + pyridoxal | intracellular | 1.1.3.12, 1.4.3.5 | MADE_1012505 | -
Pyridoxine:NADP+ 4-oxidoreductase | H(+) + pyridoxal + NADPH <=> pyridoxine + NADP(+) | intracellular | 1.1.1.65 | MADE_1012505 | -
pyridoxine 5'-phosphate synthase | H(+) + 2 H2O + pyridoxine 5'-phosphate(2-) + phosphate <=> 3-ammonio-2-oxopropyl phosphate(1-) + 1-deoxy-D-xylulose 5-phosphate(2-) | intracellular | 2.6.99.2 | MADE_1004030 | -
O-Phospho-4-hydroxy-L-threonine phospho-lyase (adding water) | H2O + 4-(phosphonooxy)-L-threonine <=> 4-hydroxy-L-threonine + phosphate | intracellular | 4.2.3.1 | MADE_1015470 | -
NAD-dependent threonine 4-phosphate dehydrogenase | 2 H(+) + NADH(2-) + (2S)-2-amino-3-oxo-4-(phosphonatooxy)butanoate <=> 4-(phosphonooxy)-L-threonine + NAD(+) | intracellular | 1.1.1.262 | MADE_1003985 | -
4-phospho-D-erythronate:NAD+ 2-oxidoreductase | H(+) + NADH(2-) + (R)-3-hydroxy-2-oxo-4-(phosphonatoooxy)butanoate <=> 4-O-phosphonato-D-erythronate(3-) + NAD(+) | intracellular | 1.1.1.290 | MADE_1011920 | -
D-erythrose 4-phosphate:NAD+ oxidoreductase | H2O + D-erythrose 4-phosphate(2-) + NAD(+) <=> 2 H(+) + NADH(2-) + 4-O-phosphonato-D-erythronate(3-) | intracellular | 1.2.1.72 | MADE_1004350 | -
O-Phospho-4-hydroxy-L-threonine:2-oxoglutarate aminotransferase | 2-oxoglutarate + 4-(phosphonooxy)-L-threonine <=> (R)-3-hydroxy-2-oxo-4-(phosphonatoooxy)butanoate + L-glutamate | intracellular | 2.6.1.52 | MADE_1010745 | -